Organism: Devosia enhydra. Proteins placed by automatic annotation (unreviewed entries).

Sub-pathway: CO(2) and NH(3) from urea (urease route)
Step 1 of 1: urease (EC 3.5.1.5). Genes: ureC (SAMN02983003_1386, A0A1K2HVU3), ureA (SAMN02983003_1381, A0A1K2HVW3), ureB (SAMN02983003_1383, A0A1K2HWF7)
  urea + 2 H2O + H(+) = hydrogencarbonate + 2 NH4(+) [RHEA:20557]

Pathway: urea degradation (nitrogen metabolism) in Devosia enhydra.
